A KEGG organism pathway
Organism: Protaetiibacter larvae (Prokaryotes > Bacteria > Actinomycetota > Protaetiibacter)
Genes are placed on KEGG's reference pathway by orthology. The organism may not use every step.

Reactions
* D-Glucose 1-phosphate => dTDP-glucose. dTTP + D-Glucose 1-phosphate <=> Diphosphate + dTDP-glucose (R02328, EC 2.7.7.24). Catalysed by glucose-1-phosphate thymidylyltransferase: rfbA (FLP23_00485).
* dTDP-glucose => dTDP-4-oxo-6-deoxy-D-glucose. dTDP-glucose <=> dTDP-4-oxo-6-deoxy-D-glucose + H2O (R06513, EC 4.2.1.46). Catalysed by dTDP-glucose 4,6-dehydratase: rfbB (FLP23_00495).

Name of this pathway: Acarbose and validamycin biosynthesis - Protaetiibacter larvae
KEGG pathway lyk00525
Class: Metabolism > Biosynthesis of other secondary metabolites
